A KEGG organism pathway
Organism: Spiroplasma tabanidicola (Prokaryotes > Bacteria > Mycoplasmatota > Spiroplasma)
Genes are placed on KEGG's reference pathway by orthology. The organism may not use every step.
Only part of this genome's gene assignments is listed here.

Interactions and regulation (reference wiring, genes placed by orthology):
Key: -> activation, -| inhibition, => induced expression, =| repressed expression, --- binding, -+- dissociation, ..> indirect effect, -/- lost interaction, ... state change.
ptsI -> ptsH (phosphorylation)
ptsH -> the complex of crr + ptsG; STABA_v1c06840 [nagE]; the complex of STABA_v1c07150 [malX] + crr; crr; the complex of treB + crr; the complex of celB + celA + celC; cmtA; STABA_v1c02560 [ulaA] (phosphorylation)
The complex of crr + ptsG is linked to D-Glucose 6-phosphate (relation type not given)
STABA_v1c06840 [nagE] is linked to N-Acetyl-D-glucosamine 6-phosphate (relation type not given)
The complex of STABA_v1c07150 [malX] + crr is linked to Maltose 6'-phosphate/D-Glucose 6-phosphate (relation type not given)
crr is linked to Arbutin 6-phosphate/Salicin 6-phosphate/6-Phospho-beta-D-glucosyl-(1,4)-D-glucose (relation type not given)
crr is linked to N-Acetylmuramic acid 6-phosphate (relation type not given)
The complex of treB + crr is linked to alpha,alpha'-Trehalose 6-phosphate (relation type not given)
cmtA is linked to D-Mannitol 1-phosphate (relation type not given)
STABA_v1c02560 [ulaA] is linked to L-Ascorbate 6-phosphate (relation type not given)
The complex of celB + celA + celC is linked to N,N'-Diacetylchitobiose 6'-phosphate/6-Phospho-beta-D-glucosyl-(1,4)-D-glucose (relation type not given)
ptsH -> fruA/STABA_v1c09240 [fruB] (phosphorylation)
D-Glucose is linked to the complex of crr + ptsG (relation type not given)
fruK is linked to beta-D-Fructose 1,6-bisphosphate (relation type not given)
N-Acetyl-D-glucosamine is linked to STABA_v1c06840 [nagE] (relation type not given)
Maltose/D-Glucose is linked to the complex of STABA_v1c07150 [malX] + crr (relation type not given)
Arbutin/Salicin/Cellobiose is linked to crr (relation type not given)
alpha,alpha-Trehalose is linked to the complex of treB + crr (relation type not given)
N-Acetylmuramate is linked to crr (relation type not given)
Mannitol is linked to cmtA (relation type not given)
Ascorbate is linked to STABA_v1c02560 [ulaA] (relation type not given)
Cellobiose/Chitobiose is linked to the complex of celB + celA + celC (relation type not given)

Genes:
fruK (STABA_v1c05280): 1-phosphofructokinase [K00882; EC 2.7.1.56]
celC (STABA_v1c02920): cellobiose PTS system EIIA component [K02759; EC 2.7.1.196, 2.7.1.205]
celA (STABA_v1c02850): cellobiose PTS system EIIB component [K02760; EC 2.7.1.196, 2.7.1.205]
celB (STABA_v1c02860): cellobiose PTS system EIIC component [K02761]
STABA_v1c09240: PTS sugar transporter subunit IIA [K02768; EC 2.7.1.202]
fruA (STABA_v1c05290): fructose PTS system EIIBC or EIIC component [K02770; EC 2.7.1.202]
crr (STABA_v1c01970): sugar PTS system EIIA component [K02777; EC 2.7.1.-]
ptsG (STABA_v1c01660): glucose PTS system EIICB or EIICBA component [K02779; EC 2.7.1.199]
ptsG (STABA_v1c05510): glucose PTS system EIICB or EIICBA component [K02779; EC 2.7.1.199]
ptsH (STABA_v1c01850): phosphocarrier protein HPr [K02784]
STABA_v1c07150: PTS sugar transporter subunit IIC [K02791; EC 2.7.1.199, 2.7.1.208]
cmtA (STABA_v1c09860): mannitol PTS system EIICBA or EIICB component [K02800; EC 2.7.1.197]
STABA_v1c06840: Phosphotransferase system IIB component [K02804; EC 2.7.1.193]
treB (STABA_v1c06070): trehalose PTS system EIIBC or EIIBCA component [K02819; EC 2.7.1.201]
treB (STABA_v1c06990): trehalose PTS system EIIBC or EIIBCA component [K02819; EC 2.7.1.201]
STABA_v1c02560: PTS ascorbate transporter subunit IIC [K03475]
ptsI (STABA_v1c01900): phosphoenolpyruvate-protein phosphotransferase (PTS system enzyme I) [K08483; EC 2.7.3.9]

Name of this pathway: Phosphotransferase system (PTS) - Spiroplasma tabanidicola
KEGG pathway stab02060
Class: Environmental Information Processing > Membrane transport

The phosphoenolpyruvate (PEP)-dependent phosphotransferase system (PTS) is a major mechanism used by bacteria for uptake of carbohydrates, particularly hexoses, hexitols, and disaccharides, where the source of energy is from PEP. The PTS consists of two general components, enzyme I (EI) and histidine phosphocarrier protein (HPr), and of membrane-bound sugar specific permeases (enzymes II). Each enzyme II (EII) complex consists of one or two hydrophobic integral membrane domains (domains C and D) and two hydrophilic domains (domains A and B). EII complexes may exist as distinct proteins or as a single multidomain protein. The PTS catalyzes the uptake of carbohydrates and their conversion into their respective phosphoesters during transport. There are four successive phosphoryl transfers in the PTS. Initial autophosphorylation of EI, using PEP as a substrate, is followed by transfer of the phosphoryl group from EI to HPr. EIIA catalyzes the self-phosphoryl transfer from HPr after which the phosphoryl group is transferred to histidine or cysteine residues of EIIB. The sugar is transported through the membrane-bound EIIC and is phosphorylated by the appropriate sugar-specific EIIB.
